superpathay of heme b biosynthesis from glutamate

Organism: Rosa chinensis
Source: RchinensisCyc enzyme list, placed on PMN pathways by enzyme name (computationally predicted pathway/genome database)

Identifier: PWY-5918
Pathway class: Heme b Biosynthesis
Sub-pathways: heme b biosynthesis I (aerobic); tetrapyrrole biosynthesis I (from glutamate)
Linked pathways: L-glutamate -> L-glutamate Biosynthesis
Evidence in the reference record: computational

Summary (from the reference record of this pathway):
Heme (protoheme, heme b) is an iron-containing prosthetic group found in many essential proteins including cytochromes and heme-containing globins. In addition to its role in oxidative metabolism, heme also functions as a regulatory molecule in transcription, translation, protein targeting, protein stability, and cellular differentiation. Heme is a porphyrin member of the cyclic tetrapyrroles. Even though it is biosynthesized as protoheme, different derivatives of protoheme can be formed that differ in modifications to the porphyrin ring, including how it is bound to the protein, such as heme o, heme a, heme c, and heme d. The protoheme biosynthetic pathway shown here is found in some bacteria (including Escherichia coli), archaea, and plants. In these organisms the tetrapyrrole biosynthesis pathway starts with glutamate (see above and tetrapyrrole biosynthesis I (from glutamate)). In many other organisms, including animals, fungi, apicomplexan protozoa (such as the malaria parasite Plasmodium falciparum [PMID 15144063]), and members of the α-proteobacteria, the tetrapyrrole biosynthesis pathway starts with glycine and succinyl-CoA. Both the glycine and glutamate pathways are present in the chloroplast-containing Euglena gracilis (reviewed in [PMID 13680202, 15576047, 12051904, 16093570]).

Reactions in order:
[tetrapyrrole biosynthesis I (from glutamate)]
1. a tRNAglu + L-glutamate + ATP => an L-glutamyl-[tRNAGlu] + diphosphate + AMP (EC 6.1.1.17; GLURS-RXN)
   no enzyme is linked to this step in the database
2. an L-glutamyl-[tRNAGlu] + NADPH + H+ => (S)-4-amino-5-oxopentanoate + NADP+ + a tRNAglu (EC 1.2.1.70; GLUTRNAREDUCT-RXN)
   enzyme: glutamyl-tRNA reductase, encoded by RcHm_v2.0_Chr7g0233071, RcHm_v2.0_Chr6g0269231
3. (S)-4-amino-5-oxopentanoate => 5-aminolevulinate (EC 5.4.3.8; GSAAMINOTRANS-RXN)
   enzyme: glutamate-1-semialdehyde aminotransferase, encoded by RcHm_v2.0_Chr7g0189421, RcHm_v2.0_Chr7g0199581, RcHm_v2.0_Chr7g0199591
4. 2 5-aminolevulinate => H+ + 2 H2O + porphobilinogen (EC 4.2.1.24; PORPHOBILSYNTH-RXN)
   enzyme: porphobilinogen synthase, encoded by RcHm_v2.0_Chr6g0296081
5. 4 porphobilinogen + H2O => preuroporphyrinogen + 4 ammonium (EC 2.5.1.61; OHMETHYLBILANESYN-RXN)
   enzyme: hydroxymethylbilane synthase, encoded by RcHm_v2.0_Chr4g0446801, RcHm_v2.0_Chr1g0330101
6. preuroporphyrinogen => uroporphyrinogen-III + H2O (EC 4.2.1.75; UROGENIIISYN-RXN)
   enzyme: uroporphyrinogen-III synthase, encoded by RcHm_v2.0_Chr6g0307161
[heme b biosynthesis I (aerobic)]
7. uroporphyrinogen-III + 4 H+ => coproporphyrinogen III + 4 CO2 (EC 4.1.1.37; UROGENDECARBOX-RXN)
   enzyme: uroporphyrinogen decarboxylase, encoded by RcHm_v2.0_Chr5g0030981, RcHm_v2.0_Chr1g0371761
8. coproporphyrinogen III + dioxygen + 2 H+ => protoporphyrinogen IX + 2 CO2 + 2 H2O (EC 1.3.3.3; RXN0-1461)
   enzyme: coproporphyrinogen III oxidase, encoded by RcHm_v2.0_Chr6g0298511, RcHm_v2.0_Chr2g0153001
9. protoporphyrinogen IX + 3 dioxygen => protoporphyrin IX + 3 hydrogen peroxide (EC 1.3.3.4; PROTOPORGENOXI-RXN)
   enzyme: protoporphyrinogen oxidase, encoded by RcHm_v2.0_Chr2g0174871, RcHm_v2.0_Chr2g0174941, RcHm_v2.0_Chr5g0072531, RcHm_v2.0_Chr3g0485661
10. protoporphyrin IX + Fe2+ => protoheme + 2 H+ (EC 4.98.1.1; PROTOHEMEFERROCHELAT-RXN; location: periplasm (sensu Gram-negative Bacteria), cytosol)
   enzyme: ferrochelatase, encoded by RcHm_v2.0_Chr3g0448431, RcHm_v2.0_Chr6g0310621, RcHm_v2.0_Chr6g0272541, RcHm_v2.0_Chr4g0431431, RcHm_v2.0_Chr7g0201951

Genes (22): RcHm_v2.0_Chr7g0233071, RcHm_v2.0_Chr6g0269231, RcHm_v2.0_Chr7g0189421, RcHm_v2.0_Chr7g0199581, RcHm_v2.0_Chr7g0199591, RcHm_v2.0_Chr6g0296081, RcHm_v2.0_Chr4g0446801, RcHm_v2.0_Chr1g0330101, RcHm_v2.0_Chr6g0307161, RcHm_v2.0_Chr5g0030981, RcHm_v2.0_Chr1g0371761, RcHm_v2.0_Chr6g0298511, RcHm_v2.0_Chr2g0153001, RcHm_v2.0_Chr2g0174871, RcHm_v2.0_Chr2g0174941, RcHm_v2.0_Chr5g0072531, RcHm_v2.0_Chr3g0485661, RcHm_v2.0_Chr3g0448431, RcHm_v2.0_Chr6g0310621, RcHm_v2.0_Chr6g0272541, RcHm_v2.0_Chr4g0431431, RcHm_v2.0_Chr7g0201951
